# Terpenoid backbone biosynthesis - Candidatus Kirkpatrickella diaphorinae
KEGG pathway kdp00900
Organism: Candidatus Kirkpatrickella diaphorinae (Prokaryotes > Bacteria > Alphaproteobacteria > Kirkpatrickella)
The steps and any description are KEGG's general ones. This genome's genes are matched to them by orthology.
Class: Metabolism > Metabolism of terpenoids and polyketides

Terpenoids, also known as isoprenoids, are a large class of natural products consisting of isoprene (C5) units. There are two biosynthetic pathways, the mevalonate pathway and the non-mevalonate pathway or the MEP/DOXP pathway, for the terpenoid building blocks: isopentenyl diphosphate (IPP) and dimethylallyl diphosphate (DMAPP). The action of prenyltransferases then generates higher-order building blocks: geranyl diphosphate (GPP), farsenyl diphosphate (FPP), and geranylgeranyl diphosphate (GGPP), which are the precursors of monoterpenoids (C10), sesquiterpenoids (C15), and diterpenoids (C20), respectively. Condensation of these building blocks gives rise to the precursors of sterols (C30) and carotenoids (C40). The MEP/DOXP pathway is absent in higher animals and fungi, but in green plants the MEP/DOXP and mevalonate pathways co-exist in separate cellular compartments. The MEP/DOXP pathway, operating in the plastids, is responsible for the formation of essential oil monoterpenes and linalyl acetate, some sesquiterpenes, diterpenes, and carotenoids and phytol. The mevalonate pathway, operating in the cytosol, gives rise to triterpenes, sterols, and most sesquiterpenes.

[C5 isoprenoid biosynthesis, non-mevalonate pathway (module M00096, partly present)]
1) D-Glyceraldehyde 3-phosphate + Pyruvate <=> 1-Deoxy-D-xylulose 5-phosphate. Pyruvate + D-Glyceraldehyde 3-phosphate <=> 1-Deoxy-D-xylulose 5-phosphate + CO2 (R05636, EC 2.2.1.7). Catalysed by 1-deoxy-D-xylulose-5-phosphate synthase: dxs (N5W20_03985).
2) 1-Deoxy-D-xylulose 5-phosphate => 2-C-Methyl-D-erythritol 4-phosphate. 2-C-Methyl-D-erythritol 4-phosphate + NADP+ <=> 1-Deoxy-D-xylulose 5-phosphate + NADPH + H+ (R05688, EC 1.1.1.267). Catalysed by 1-deoxy-D-xylulose-5-phosphate reductoisomerase: dxr (N5W20_04940).
3) 2-C-Methyl-D-erythritol 4-phosphate => 4-(Cytidine 5'-diphospho)-2-C-methyl-D-erythritol. 2-C-Methyl-D-erythritol 4-phosphate + CTP <=> 4-(Cytidine 5'-diphospho)-2-C-methyl-D-erythritol + Diphosphate (R05633, EC 2.7.7.60). Catalysed by 2-C-methyl-D-erythritol 4-phosphate cytidylyltransferase / 2-C-methyl-D-erythritol 2,4-cyclodiphosphate synthase: ispF (N5W20_05535).
4) 4-(Cytidine 5'-diphospho)-2-C-methyl-D-erythritol => 2-Phospho-4-(cytidine 5'-diphospho)-2-C-methyl-D-erythritol. 4-(Cytidine 5'-diphospho)-2-C-methyl-D-erythritol + ATP <=> 2-Phospho-4-(cytidine 5'-diphospho)-2-C-methyl-D-erythritol + ADP (R05634, EC 2.7.1.148). Catalysed by 4-diphosphocytidyl-2-C-methyl-D-erythritol kinase: N5W20_06450.
5) 2-Phospho-4-(cytidine 5'-diphospho)-2-C-methyl-D-erythritol => 2-C-Methyl-D-erythritol 2,4-cyclodiphosphate. 2-Phospho-4-(cytidine 5'-diphospho)-2-C-methyl-D-erythritol <=> 2-C-Methyl-D-erythritol 2,4-cyclodiphosphate + CMP (R05637, EC 4.6.1.12). Catalysed by 2-C-methyl-D-erythritol 4-phosphate cytidylyltransferase / 2-C-methyl-D-erythritol 2,4-cyclodiphosphate synthase: ispF.
6) 2-C-Methyl-D-erythritol 2,4-cyclodiphosphate => 1-Hydroxy-2-methyl-2-butenyl 4-diphosphate. 2-C-Methyl-D-erythritol 2,4-cyclodiphosphate + 2 Reduced ferredoxin <=> 1-Hydroxy-2-methyl-2-butenyl 4-diphosphate + H2O + 2 Oxidized ferredoxin (R08689, EC 1.17.7.1). Catalysed by (E)-4-hydroxy-3-methylbut-2-enyl-diphosphate synthase: ispG (N5W20_02630). Alternatively: 1-Hydroxy-2-methyl-2-butenyl 4-diphosphate + H2O + Oxidized flavodoxin <=> 2-C-Methyl-D-erythritol 2,4-cyclodiphosphate + Reduced flavodoxin (R10859, EC 1.17.7.3). Catalysed by (E)-4-hydroxy-3-methylbut-2-enyl-diphosphate synthase: ispG.
7) 1-Hydroxy-2-methyl-2-butenyl 4-diphosphate => Isopentenyl diphosphate. 1-Hydroxy-2-methyl-2-butenyl 4-diphosphate + 2 Reduced ferredoxin + 2 H+ <=> Isopentenyl diphosphate + 2 Oxidized ferredoxin + H2O (R05884, EC 1.17.7.4). Catalysed by 4-hydroxy-3-methylbut-2-en-1-yl diphosphate reductase: ispH (N5W20_01940).
8) Isopentenyl diphosphate <=> Dimethylallyl diphosphate. Reaction R01123. No gene is listed for this step.

[C10-C20 isoprenoid biosynthesis, bacteria (module M00364, partly present)]
1) Dimethylallyl diphosphate + Isopentenyl diphosphate => Geranyl diphosphate. Dimethylallyl diphosphate + Isopentenyl diphosphate <=> Diphosphate + Geranyl diphosphate (R01658, EC 2.5.1.1). Catalysed by farnesyl diphosphate synthase: N5W20_03980.
2) Geranyl diphosphate + Isopentenyl diphosphate => trans,trans-Farnesyl diphosphate. Geranyl diphosphate + Isopentenyl diphosphate <=> Diphosphate + trans,trans-Farnesyl diphosphate (R02003, EC 2.5.1.10). Catalysed by farnesyl diphosphate synthase: N5W20_03980.
3) trans,trans-Farnesyl diphosphate + Isopentenyl diphosphate => Geranylgeranyl diphosphate. Reaction R02061. No gene is listed for this step.

[Further reactions]
- 1-Hydroxy-2-methyl-2-butenyl 4-diphosphate => Dimethylallyl diphosphate. Dimethylallyl diphosphate + 2 Oxidized ferredoxin + H2O <=> 1-Hydroxy-2-methyl-2-butenyl 4-diphosphate + 2 Reduced ferredoxin + 2 H+ (R08210, EC 1.17.7.4). Catalysed by 4-hydroxy-3-methylbut-2-en-1-yl diphosphate reductase: ispH.
- trans,trans-Farnesyl diphosphate => di-trans,poly-cis-Undecaprenyl diphosphate. trans,trans-Farnesyl diphosphate + 8 Isopentenyl diphosphate <=> di-trans,poly-cis-Undecaprenyl diphosphate + 8 Diphosphate (R06447, EC 2.5.1.31). Catalysed by undecaprenyl diphosphate synthase: uppS (N5W20_04950).
- trans,trans-Farnesyl diphosphate => all-trans-Octaprenyl diphosphate. trans,trans-Farnesyl diphosphate + 5 Isopentenyl diphosphate <=> all-trans-Octaprenyl diphosphate + 5 Diphosphate (R09248, EC 2.5.1.90). Catalysed by octaprenyl-diphosphate synthase: N5W20_04135.

[Compounds on the reference map, across all species]
Pyruvate; Acetyl-CoA; D-Glyceraldehyde 3-phosphate; Isopentenyl diphosphate; Dimethylallyl diphosphate; Acetoacetyl-CoA; Geranyl diphosphate; Geranylgeranyl diphosphate; (S)-3-Hydroxy-3-methylglutaryl-CoA; (R)-Mevalonate; trans,trans-Farnesyl diphosphate; (R)-5-Phosphomevalonate; (2E,6E)-Farnesol; (R)-5-Diphosphomevalonate; all-trans-Hexaprenyl diphosphate; cis-1,4-Polyisoprene; 2-trans,6-trans-Farnesal; all-trans-Nonaprenyl diphosphate; all-trans-Octaprenyl diphosphate; all-trans-Heptaprenyl diphosphate; Protein C-terminal S-farnesyl-L-cysteine; di-trans,poly-cis-Undecaprenyl diphosphate; Protein C-terminal S-farnesyl-L-cysteine methyl ester; Phytyl diphosphate; ditrans,polycis-Polyprenyl diphosphate; Polyprenol; 2-C-Methyl-D-erythritol 4-phosphate; 4-(Cytidine 5'-diphospho)-2-C-methyl-D-erythritol; 2-Phospho-4-(cytidine 5'-diphospho)-2-C-methyl-D-erythritol; 1-Deoxy-D-xylulose 5-phosphate; 2-C-Methyl-D-erythritol 2,4-cyclodiphosphate; 1-Hydroxy-2-methyl-2-butenyl 4-diphosphate; Isoprene; 2-cis,6-trans-Farnesyl diphosphate; all-trans-Decaprenyl diphosphate; trans,octacis-Decaprenyl diphosphate; Farnesylcysteine; 2-cis,6-cis-Farnesyl diphosphate; tritrans,heptacis-Undecaprenyl diphosphate; trans,polycis-Polyprenyl diphosphate; S-Farnesyl protein; trans,trans-Farnesyl phosphate; Isopentenyl phosphate; (R)-Mevalonate 3-phosphate; (R)-Mevalonate 3,5-bisphosphate; trans-Anhydromevalonate 5-phosphate

[Related pathways]
- Glycolysis / Gluconeogenesis; Ubiquinone and other terpenoid-quinone biosynthesis; Cysteine and methionine metabolism; Sesquiterpenoid and triterpenoid biosynthesis
